A KEGG organism pathway
Organism: Eutypa lata (Eukaryotes > Fungi > Ascomycetes > Sordariomycetes)
The steps and any description are KEGG's general ones. This genome's genes are matched to them by orthology.
Only part of this genome's gene assignments is listed here.

Genes
* UCREL1_12: putative casein kinase ii beta subunit protein [K03115]
* UCREL1_9750: putative histone deacetylase rpd3 protein [K06067; EC 3.5.1.98]
* UCREL1_9118: putative ubiquitin-conjugating enzyme e2-16 kda protein [K06689; EC 2.3.2.23]
* UCREL1_6052: putative embryonic ectoderm development protein [K11462]
* UCREL1_474: putative ubiquitin carboxyl-terminal hydrolase protein [K11838; EC 3.4.19.12]

Name of this pathway: Polycomb repressive complex - Eutypa lata
KEGG pathway ela03083
Class: Genetic Information Processing > Chromosome
